Organism: Advenella kashmirensis WT001. Proteins placed by automatic annotation (unreviewed entries).

Member: anhydro-N-acetylmuramic acid kinase (EC 2.7.1.170). Genes: anmK (TKWG_06415, I3U9P0)
  1,6-anhydro-N-acetyl-beta-muramate + ATP + H2O = N-acetyl-D-muramate 6-phosphate + ADP + H(+) [RHEA:24952]

Pathway: 1,6-anhydro-N-acetylmuramate degradation (amino-sugar metabolism) in Advenella kashmirensis WT001.
